EMBL GEMs Nitriliruptor alkaliphilus DSM 45188: Pentose and glucuronate interconversions
Organism: Nitriliruptor alkaliphilus DSM 45188
3 reactions and 4 genes.
The model file names no subsystems; reactions are grouped by the subsystem or pathway that their identifiers have in BiGG, VMH, KEGG or MetaCyc, so a group may be only a fragment of its pathway.

reaction | equation | compartment | EC | gene rule | PMID
Rbtt2: Ribitol transport in via proton symporter | H+ [extracellular space] + Ribitol [extracellular space] -> H+ [cytosol] + Ribitol [cytosol] | several | - | - | -
RBTDG: Ribitol dehydrogenase | NAD+ + Ribitol <-> H+ + NADH + D-Ribulose | cytosol | 1.1.1.56 | WP_052666922.1 or WP_052667129.1 or WP_052668690.1 | -
RBK_Dr: RBK Dr | ATP + D-Ribulose -> ADP + H+ + D-Ribulose 5-phosphate | cytosol | 2.7.1.16, 2.7.1.47 | WP_052665034.1 | -

Genes: WP_052665034.1, WP_052666922.1, WP_052667129.1, WP_052668690.1